A KEGG organism pathway
Organism: Acinetobacter zhairuonensis (Prokaryotes > Bacteria > other Gammaproteobacteria > Acinetobacter)
Projected from a reference pathway through KEGG orthologs, so not all of it need apply to this organism.
Only part of this genome's gene assignments is listed here.

## Reaction sequence 1
1) Carbamoyl phosphate + L-Ornithine => L-Citrulline. Carbamoyl phosphate + L-Ornithine <=> Orthophosphate + L-Citrulline (R01398, EC 2.1.3.3). Catalysed by ornithine carbamoyltransferase: argF (ACJQW4_14665).
2) L-Citrulline + L-Aspartate => N-(L-Arginino)succinate. ATP + L-Citrulline + L-Aspartate <=> AMP + Diphosphate + N-(L-Arginino)succinate (R01954, EC 6.3.4.5). Catalysed by argininosuccinate synthase: argG (ACJQW4_09640).
3) N-(L-Arginino)succinate => L-Arginine + Fumarate. N-(L-Arginino)succinate <=> Fumarate + L-Arginine (R01086, EC 4.3.2.1). Catalysed by argininosuccinate lyase: argH (ACJQW4_04030).

## Further reactions
* N-Acetyl-L-glutamate => N-Acetyl-L-glutamate 5-phosphate. ATP + N-Acetyl-L-glutamate <=> ADP + N-Acetyl-L-glutamate 5-phosphate (R02649, EC 2.7.2.8). Catalysed by acetylglutamate kinase: argB (ACJQW4_08640).
* N-Acetyl-L-glutamate 5-phosphate => N-Acetyl-L-glutamate 5-semialdehyde. N-Acetyl-L-glutamate 5-semialdehyde + Orthophosphate + NADP+ <=> N-Acetyl-L-glutamate 5-phosphate + NADPH + H+ (R03443, EC 1.2.1.38). Catalysed by N-acetyl-gamma-glutamyl-phosphate reductase: argC (ACJQW4_14695).
* L-Glutamine => Carbamoyl phosphate. 2 ATP + L-Glutamine + HCO3- + H2O <=> 2 ADP + Orthophosphate + L-Glutamate + Carbamoyl phosphate (R00575, EC 6.3.5.5). Catalysed by carbamoyl-phosphate synthase large subunit: carB (ACJQW4_09160); carbamoyl-phosphate synthase small subunit: carA (ACJQW4_09165).
* L-Glutamate <=> Ammonia. L-Glutamate + NADP+ + H2O <=> 2-Oxoglutarate + Ammonia + NADPH + H+ (R00248, EC 1.4.1.4). Catalysed by glutamate dehydrogenase (NADP+): gdhA (ACJQW4_00610).
* L-Glutamine => Ammonia. L-Glutamine + H2O <=> L-Glutamate + Ammonia (R00256, EC 6.3.5.5). Catalysed by carbamoyl-phosphate synthase large subunit: carB; carbamoyl-phosphate synthase small subunit: carA.
* Urea => Ammonia + HCO3-. Urea + 2 H2O <=> HCO3- + 2 Ammonia (R13420, EC 3.5.1.5). Catalysed by urease subunit alpha: ureC (ACJQW4_11925); urease subunit gamma: ureA (ACJQW4_11915).
* 2-Oxoglutarate => L-Glutamate. L-Alanine + 2-Oxoglutarate <=> Pyruvate + L-Glutamate (R00258, EC 2.6.1.2). Catalysed by alanine-synthesizing transaminase: ACJQW4_16230.

The pathway described above: Arginine biosynthesis - Acinetobacter zhairuonensis
KEGG pathway azu00220
Class: Metabolism > Amino acid metabolism

## Modules complete in this genome
* Arginine biosynthesis, ornithine => arginine (M00844)
